# One carbon pool by folate - Candidatus Solibacter usitatus
KEGG pathway sus00670
Organism: Candidatus Solibacter usitatus (Prokaryotes > Bacteria > Acidobacteriota > Solibacter)
The steps and any description are KEGG's general ones. This genome's genes are matched to them by orthology.
Class: Metabolism > Metabolism of cofactors and vitamins

C1-unit interconversion, prokaryotes (module M00140, partly present)
(1) Tetrahydrofolate <=> 5,10-Methylenetetrahydrofolate. 5,10-Methylenetetrahydrofolate + Glycine + H2O <=> Tetrahydrofolate + L-Serine (R00945, EC 2.1.2.1). Catalysed by glycine hydroxymethyltransferase: Acid_7017.
(2) 5,10-Methylenetetrahydrofolate <=> 5,10-Methenyltetrahydrofolate. 5,10-Methylenetetrahydrofolate + NADP+ <=> 5,10-Methenyltetrahydrofolate + NADPH (R01220, EC 1.5.1.5). Catalysed by methylenetetrahydrofolate dehydrogenase (NADP+) / methenyltetrahydrofolate cyclohydrolase: Acid_4780.
(3) 5,10-Methenyltetrahydrofolate <=> 10-Formyltetrahydrofolate. 5,10-Methenyltetrahydrofolate + H2O <=> 10-Formyltetrahydrofolate + H+ (R01655, EC 3.5.4.9). Catalysed by methylenetetrahydrofolate dehydrogenase (NADP+) / methenyltetrahydrofolate cyclohydrolase: Acid_4780.
(4) 10-Formyltetrahydrofolate <=> Tetrahydrofolate. Reaction R00943. No gene is listed for this step.

Methionine degradation (module M00035, partly present)
(1) L-Methionine => S-Adenosyl-L-methionine. Orthophosphate + Diphosphate + S-Adenosyl-L-methionine <=> ATP + L-Methionine + H2O (R00177, EC 2.5.1.6). Catalysed by S-adenosylmethionine synthetase: Acid_1686, Acid_5274.
(2) S-Adenosyl-L-methionine => S-Adenosyl-L-homocysteine. S-Adenosyl-L-methionine + DNA cytosine <=> S-Adenosyl-L-homocysteine + 5-Methylcytosine in DNA (R04858, EC 2.1.1.37). Catalysed by DNA (cytosine-5)-methyltransferase 1: Acid_1689, Acid_1700.
(3) S-Adenosyl-L-homocysteine => L-Homocysteine. S-Adenosyl-L-homocysteine + H2O <=> Adenosine + L-Homocysteine (R00192, EC 3.13.2.1). Catalysed by adenosylhomocysteinase: Acid_5273.
(4) L-Serine + L-Homocysteine => L-Cystathionine. Reaction R01290. No gene is listed for this step.

Further reactions
  5-Methyltetrahydrofolate <=> Tetrahydrofolate. 5-Methyltetrahydrofolate + L-Homocysteine <=> Tetrahydrofolate + L-Methionine (R00946, EC 2.1.1.13). Catalysed by 5-methyltetrahydrofolate--homocysteine methyltransferase: Acid_2673, Acid_4184; methionine synthase / methylenetetrahydrofolate reductase (NADH): Acid_7115.
  Tetrahydrofolate <=> 5,10-Methylenetetrahydrofolate. [Protein]-S8-aminomethyldihydrolipoyllysine + Tetrahydrofolate <=> Dihydrolipoylprotein + 5,10-Methylenetetrahydrofolate + Ammonia (R04125, EC 2.1.2.10). Catalysed by glycine cleavage system T protein (aminomethyltransferase): Acid_0484.
  5,10-Methylenetetrahydrofolate => 5-Methyltetrahydrofolate. 5-Methyltetrahydrofolate + NAD+ <=> 5,10-Methylenetetrahydrofolate + NADH + H+ (R07168, EC 1.5.1.54). Catalysed by methionine synthase / methylenetetrahydrofolate reductase (NADH): Acid_7115.
  5,10-Methenyltetrahydrofolate => Folinic acid. Folinic acid <=> 5,10-Methenyltetrahydrofolate + H2O (R02300, EC 2.1.2.10). Catalysed by glycine cleavage system T protein (aminomethyltransferase): Acid_0484.
  5,10-Methenyltetrahydrofolate <=> 5-Formiminotetrahydrofolate. 5-Formiminotetrahydrofolate + H+ <=> 5,10-Methenyltetrahydrofolate + Ammonia (R02302, EC 4.3.1.4). Catalysed by glutamate formiminotransferase / formiminotetrahydrofolate cyclodeaminase: Acid_5208.
  5-Formiminotetrahydrofolate <=> Tetrahydrofolate. 5-Formiminotetrahydrofolate + L-Glutamate <=> Tetrahydrofolate + N-Formimino-L-glutamate (R02287, EC 2.1.2.5). Catalysed by glutamate formiminotransferase / formiminotetrahydrofolate cyclodeaminase: Acid_5208.
  5,10-Methenyltetrahydrofolate => Tetrahydrofolate. 5'-Phosphoribosylglycinamide + 5,10-Methenyltetrahydrofolate + H2O <=> 5'-Phosphoribosyl-N-formylglycinamide + Tetrahydrofolate (R04326, EC 2.1.2.2). Catalysed by phosphoribosylglycinamide formyltransferase 1: Acid_6723.
  Folinic acid => Tetrahydrofolate. Folinic acid + L-Glutamate <=> Tetrahydrofolate + N-Formyl-L-glutamate (R03189, EC 2.1.2.5). Catalysed by glutamate formiminotransferase / formiminotetrahydrofolate cyclodeaminase: Acid_5208.
  10-Formyltetrahydrofolate => Tetrahydrofolate. 10-Formyltetrahydrofolate + H2O <=> Formate + Tetrahydrofolate (R00944, EC 3.5.1.10). Catalysed by formyltetrahydrofolate deformylase: Acid_0156.
  10-Formyltetrahydrofolate <=> Tetrahydrofolate. 10-Formyltetrahydrofolate + 5'-Phosphoribosylglycinamide <=> Tetrahydrofolate + 5'-Phosphoribosyl-N-formylglycinamide (R04325, EC 2.1.2.2). Catalysed by phosphoribosylglycinamide formyltransferase 1: Acid_6723.
  10-Formyltetrahydrofolate <=> Tetrahydrofolate. 10-Formyltetrahydrofolate + 1-(5'-Phosphoribosyl)-5-amino-4-imidazolecarboxamide <=> Tetrahydrofolate + 1-(5'-Phosphoribosyl)-5-formamido-4-imidazolecarboxamide (R04560, EC 2.1.2.3). Catalysed by phosphoribosylaminoimidazolecarboxamide formyltransferase / IMP cyclohydrolase: Acid_6430.

Other genes on the map
  Acid_0482: glycine dehydrogenase (decarboxylating) alpha subunit [K00282; EC 1.4.4.2]
  Acid_0481: glycine dehydrogenase (decarboxylating) beta subunit [K00283; EC 1.4.4.2]
  Acid_0912: dihydrolipoamide dehydrogenase [K00382; EC 1.8.1.4]
  Acid_0483: glycine cleavage system H protein [K02437]
  Acid_4203: glycine cleavage H-protein [K02437]

Modules complete in this genome
  Glycine cleavage system (M00621)
